Short day regulated expression of florigens

Organism: Pistacia vera
Source: Plant Reactome R-PVE-8934108; GO: inflorescence development (GO:0010229)

Inferred computationally, by protein orthology, from the curated rice pathway; names of forms and residue numbers follow that pathway's proteins.

Parent pathway: Inflorescence development

Steps, following the curated links (steps without a link are placed after those that make their inputs):

Reaction 1: Expression of Hd1 under short day photoperiod
Outputs: LOC116137734
Compartment: nucleoplasm
Next: step 2

Reaction 2: Expression of Ghd8 under short day photoperiod
Outputs: Homologues of Ghd8
Compartment: nucleoplasm
Activated by: LOC116137734
Where:
  Homologues of Ghd8 = any of LOC116139930, LOC116139931

Reaction 3: Homodimerization of HAF1
Inputs: 2 Homologues of HAF1
Outputs: HAF1 homodimer
Compartment: nucleoplasm
Where:
  Homologues of HAF1 = any of LOC116125617, LOC116129401
  HAF1 homodimer = complex of 2 Homologues of HAF1

Reaction 4: Binding of HAF1 to Hd1
Inputs: HAF1 homodimer + LOC116137734
Outputs: Hd1:HAF1
Compartment: nucleoplasm
Catalyst: HAF1 homodimer, ubiquitin protein ligase activity
Where:
  Hd1:HAF1 = complex of HAF1 homodimer, LOC116137734

Reaction 5: Ubiquitin mediated degradation of Hd1
Inputs: Hd1:HAF1
Outputs: LOC116137734 {ubiquitinylated lysine}
Compartment: nucleoplasm

Reaction 6: Formation of LC2:VIL2 complex
Inputs: LOC116124245 + Homologues of VIL2
Outputs: LC2:VIL2
Compartment: nucleoplasm
Where:
  Homologues of VIL2 = any of LOC116114801, LOC116114804
  LC2:VIL2 = complex of LOC116124245, Homologues of VIL2

Genes (8): LOC116114801, LOC116114804, LOC116124245, LOC116125617, LOC116129401, LOC116137734, LOC116139930, LOC116139931